Pathway: Integrated stress response (ISR) signaling pathway - Ornithinimicrobium faecis
KEGG pathway ofa04156
Organism: Ornithinimicrobium faecis (Prokaryotes > Bacteria > Actinomycetota > Ornithinimicrobium)
Genes are placed on KEGG's reference pathway by orthology. The organism may not use every step.
Class: Cellular Processes > Cell growth and death

[Genes]
* dnaK (NF556_19340): molecular chaperone DnaK [K04043]
* groL (NF556_03740): (GenBank) chaperonin GroEL [K04077; EC 5.6.1.7]
* groL (NF556_14460): (GenBank) chaperonin GroEL [K04077; EC 5.6.1.7]
